L-isoleucine biosynthesis in Chenopodium quinoa

Class: Amino-acid biosynthesis. Proteins placed by automatic annotation (unreviewed entries).

Sub-pathway: 2-oxobutanoate from L-threonine
Step 1 of 1: threonine ammonia-lyase (EC 4.3.1.19). Genes: LOC110709274 (A0A803MZT5)
  L-threonine = 2-oxobutanoate + NH4(+) [RHEA:22108]

Sub-pathway: L-isoleucine from 2-oxobutanoate
Step 1 of 4: acetolactate synthase (EC 2.2.1.6). Genes: ALS1 (A0A0B5CNT8), ALS2 (A0A0B5CP25)
  2 pyruvate + H(+) = (2S)-2-acetolactate + CO2 [RHEA:25249]
Step 2 of 4: ketol-acid reductoisomerase (NADP(+)) (EC 1.1.1.86); ketol-acid reductoisomerase [NAD(P)(+)] (EC 1.1.1.383). Genes: LOC110686046 (A0A803N1R5)
  (2R)-2,3-dihydroxy-3-methylbutanoate + NADP(+) = (2S)-2-acetolactate + NADPH + H(+) [RHEA:22068]
  (2R,3R)-2,3-dihydroxy-3-methylpentanoate + NADP(+) = (S)-2-ethyl-2-hydroxy-3-oxobutanoate + NADPH + H(+) [RHEA:13493]
Step 3 of 4: dihydroxy-acid dehydratase (EC 4.2.1.9). Genes: AUR62017196 (A0A803LQG7)
  (2R)-2,3-dihydroxy-3-methylbutanoate = 3-methyl-2-oxobutanoate + H2O [RHEA:24809]
  (2R,3R)-2,3-dihydroxy-3-methylpentanoate = (S)-3-methyl-2-oxopentanoate + H2O [RHEA:27694]
Step 3 of 4: dihydroxy-acid dehydratase (EC 4.2.1.9). Genes: LOC110720898 (A0A803LXZ9)
  (2R,3R)-2,3-dihydroxy-3-methylpentanoate = (S)-3-methyl-2-oxopentanoate + H2O [RHEA:27694]
  (2R)-2,3-dihydroxy-3-methylbutanoate = 3-methyl-2-oxobutanoate + H2O [RHEA:24809]

Not placed at a step:
Other members. Genes: LOC110736370 (A0A803KMK4), LOC110717632 (A0A803KTT9), AUR62006608 (A0A803L419), LOC110738678 (A0A803M5L9)
